Ubiquinone biosynthesis in Agrobacterium tomkonis CFBP 6623

Class: Cofactor biosynthesis. Proteins placed by automatic annotation (unreviewed entries).

Member: 4-hydroxybenzoate polyprenyltransferase (EC 2.5.1.39). Genes: ubiA (AGR3A_Cc420044, A0A1S7Q8R2)
  all-trans-octaprenyl diphosphate + 4-hydroxybenzoate = 4-hydroxy-3-(all-trans-octaprenyl)benzoate + diphosphate [RHEA:27782]
Member: 2-methoxy-6-polyprenyl-1,4-benzoquinol methylase (EC 2.1.1.201); demethylmenaquinone methyltransferase (EC 2.1.1.163). Genes: ubiE (AGR3A_Cc430010, A0A1S7QHK8)
  a 2-methoxy-6-(all-trans-polyprenyl)benzene-1,4-diol + S-adenosyl-L-methionine = a 5-methoxy-2-methyl-3-(all-trans-polyprenyl)benzene-1,4-diol + S-adenosyl-L-homocysteine + H(+) [RHEA:28286]
  a 2-demethylmenaquinol + S-adenosyl-L-methionine = a menaquinol + S-adenosyl-L-homocysteine + H(+) [RHEA:42640]
Member: 3-demethylubiquinol 3-O-methyltransferase (EC 2.1.1.64); 2-polyprenyl-6-hydroxyphenol methylase (EC 2.1.1.222). Genes: ubiG (AGR3A_Lc120009, A0A1S7R0V8)
  a 3-demethylubiquinol + S-adenosyl-L-methionine = a ubiquinol + S-adenosyl-L-homocysteine + H(+) [RHEA:44380]
  a 3-(all-trans-polyprenyl)benzene-1,2-diol + S-adenosyl-L-methionine = a 2-methoxy-6-(all-trans-polyprenyl)phenol + S-adenosyl-L-homocysteine + H(+) [RHEA:31411]
Other members. Genes: UbiH (AGR3A_Cc10137, A0A1S7NLA5), AGR3A_Cc190052 (A0A1S7P0Q1), ubiB (AGR3A_Cc430011, A0A1S7QGV1), yhbU (AGR3A_Lc140394, A0A1S7RU91), ubiV (AGR3A_Lc140395, A0A1S7RUX9)
